Organism: Crenothrix polyspora. Proteins placed by automatic annotation (unreviewed entries).

Member: acyl phosphate:glycerol-3-phosphate acyltransferase (EC 2.3.1.275). Genes: plsY (CRENPOLYSF1_1110026, A0A1R4GZR7), plsY (CRENPOLYSF2_770003, A0A1R4HHX9)
  an acyl phosphate + sn-glycerol 3-phosphate = a 1-acyl-sn-glycero-3-phosphate + phosphate [RHEA:34075]
Member: phosphate acyltransferase (EC 2.3.1.274). Genes: plsX (CRENPOLYSF2_100003, A0A1R4GYG0), plsX (CRENPOLYSF1_150071, A0A1R4H373)
  a fatty acyl-[ACP] + phosphate = an acyl phosphate + holo-[ACP] [RHEA:42292]

Pathway: phospholipid metabolism (lipid metabolism) in Crenothrix polyspora.
